One subsystem of EMBL GEMs Clostridium algidicarnis B3, a genome-scale metabolic model of Clostridium algidicarnis B3: 3 reactions and 3 genes.
The model file names no subsystems; reactions are grouped by the subsystem or pathway that their identifiers have in BiGG, VMH, KEGG or MetaCyc, so a group may be only a fragment of its pathway.

- ATP + Deamino-NAD+ + L-Glutamine + H2O => AMP + L-Glutamate + H+ + Nicotinamide adenine dinucleotide + Diphosphate in the cytosol. Nicotinate-mononucleotide adenylyltransferase (EC 6.3.5.1), encoded by BV55_RS0111415 [WP_029452945_1].
- H2O + NMN => Phosphate + N Ribosylnicotinamide C11H15N2O5 in the cytosol. Nicotinamide ribonucleotide phosphohydrolase (EC 3.1.3.5), no gene assigned.
- Phosphate + N Ribosylnicotinamide C11H15N2O5 <=> H+ + Nicotinamide + Alpha-D-Ribose 1-phosphate in the cytosol. Purine nucleoside phosphorylase (EC 2.4.2.1), encoded by BV55_RS0109935 [WP_029452674_1] or deoD [WP_029452848_1].

Genes: BV55_RS0111415, BV55_RS0109935, deoD

Subsystem: NAD Metabolism